Pathway: Steroid degradation - Streptacidiphilus sp. P02-A3a
KEGG pathway strh00984
Organism: Streptacidiphilus sp. P02-A3a (Prokaryotes > Bacteria > Actinomycetota > Streptacidiphilus)
The steps and any description are KEGG's general ones. This genome's genes are matched to them by orthology.
Class: Metabolism > Xenobiotics biodegradation and metabolism

Reactions:
- Cholesterol => Cholest-4-en-3-one. Cholesterol + Oxygen <=> Cholest-4-en-3-one + Hydrogen peroxide (R01459, EC 1.1.3.6). Catalysed by cholesterol oxidase: GXP74_11915, GXP74_34965.
- Cholest-4-en-3-one => Delta4-Dafachronic acid. Cholest-4-en-3-one + 6 Reduced ferredoxin + 6 H+ + 3 Oxygen <=> Delta4-Dafachronic acid + 6 Oxidized ferredoxin + 4 H2O (R11357, EC 1.14.15.29). Catalysed by cholest-4-en-3-one 26-monooxygenase: GXP74_08805.
- 3-Hydroxy-9,10-secoandrosta-1,3,5(10)-triene-9,17-dione => 3,4-Dihydroxy-9,10-secoandrosta-1,3,5(10)-triene-9,17-dione. 3-Hydroxy-9,10-secoandrosta-1,3,5(10)-triene-9,17-dione + Reduced FMN + Oxygen <=> 3,4-Dihydroxy-9,10-secoandrosta-1,3,5(10)-triene-9,17-dione + FMN + H2O (R09819, EC 1.14.14.12). Catalysed by 3-hydroxy-9,10-secoandrosta-1,3,5(10)-triene-9,17-dione monooxygenase reductase component: GXP74_36340.
- 3-[(3aS,4S,7aS)-7a-Methyl-1,5-dioxo-octahydro-1H-inden-4-yl]propanoate => 3-[(3aS,4S,7aS)-7a-Methyl-1,5-dioxo-octahydro-1H-inden-4-yl]propanoyl-CoA. ATP + 3-[(3aS,4S,7aS)-7a-Methyl-1,5-dioxo-octahydro-1H-inden-4-yl]propanoate + CoA <=> AMP + Diphosphate + 3-[(3aS,4S,7aS)-7a-Methyl-1,5-dioxo-octahydro-1H-inden-4-yl]propanoyl-CoA (R10769, EC 6.2.1.41). Catalysed by HIP---CoA ligase: GXP74_36245.
- 3-[(3aS,4S,7aS)-7a-Methyl-1,5-dioxo-octahydro-1H-inden-4-yl]propanoyl-CoA <=> 3-[(3aS,4S,5R,7aS)-5-Hydroxy-7a-methyl-1-oxooctahydro-1H-inden-4-yl]propanoyl-CoA (R13475, EC 1.1.-.-). Catalysed by hydroxylacyl dehydrogenase: GXP74_18335.
- 3-[(3aS,4S,5R,7aS)-5-Hydroxy-7a-methyl-1-oxooctahydro-1H-inden-4-yl]propanoyl-CoA => (2E)-3-[(3aS,4S,5R,7aS)-5-Hydroxy-7a-methyl-1-oxooctahydro-1H-inden-4-yl]prop-2-enoyl-CoA. 3-[(3aS,4S,5R,7aS)-5-Hydroxy-7a-methyl-1-oxooctahydro-1H-inden-4-yl]propanoyl-CoA + Acceptor <=> (2E)-3-[(3aS,4S,5R,7aS)-5-Hydroxy-7a-methyl-1-oxooctahydro-1H-inden-4-yl]prop-2-enoyl-CoA + Reduced acceptor (R13476, EC 1.3.99.-). Catalysed by 5OH-HIP-CoA dehydrogenase: GXP74_04120.
- (2E)-3-[(3aS,4S,5R,7aS)-5-Hydroxy-7a-methyl-1-oxooctahydro-1H-inden-4-yl]prop-2-enoyl-CoA => 3-[(3aS,4S,5R,7aS)-5-Hydroxy-7a-methyl-1-oxooctahydro-1H-inden-4-yl]-3-hydroxypropanoyl-CoA. (2E)-3-[(3aS,4S,5R,7aS)-5-Hydroxy-7a-methyl-1-oxooctahydro-1H-inden-4-yl]prop-2-enoyl-CoA + H2O <=> 3-[(3aS,4S,5R,7aS)-5-Hydroxy-7a-methyl-1-oxooctahydro-1H-inden-4-yl]-3-hydroxypropanoyl-CoA (R13477, EC 4.2.1.-). Catalysed by enoyl-CoA hydratase: GXP74_12780.
- 3-[(3aS,4S,5R,7aS)-5-Hydroxy-7a-methyl-1-oxooctahydro-1H-inden-4-yl]-3-hydroxypropanoyl-CoA <=> 3-[(3aS,4S,5R,7aS)-5-Hydroxy-7a-methyl-1-oxooctahydro-1H-inden-4-yl]-3-oxopropanoyl-CoA (R13478). Catalysed by 3-hydroxyl acyl-CoA dehydrogenase: GXP74_18355.
- 3-[(3aS,4S,5R,7aS)-5-Hydroxy-7a-methyl-1-oxooctahydro-1H-inden-4-yl]-3-oxopropanoyl-CoA => Acetyl-CoA + (3aS,4S,5R,7aS)-5-Hydroxy-7a-methyl-1-oxooctahydro-1H-indene-4-carboxyl-CoA. 3-[(3aS,4S,5R,7aS)-5-Hydroxy-7a-methyl-1-oxooctahydro-1H-inden-4-yl]-3-oxopropanoyl-CoA + CoA <=> (3aS,4S,5R,7aS)-5-Hydroxy-7a-methyl-1-oxooctahydro-1H-indene-4-carboxyl-CoA + Acetyl-CoA (R13479, EC 2.3.1.16). Catalysed by acetyl-CoA acyltransferase: GXP74_08810, GXP74_08920, GXP74_18295, GXP74_25580, GXP74_31435.
- (3aS,4S,5R,7aS)-5-Hydroxy-7a-methyl-1-oxooctahydro-1H-indene-4-carboxyl-CoA <=> (7aS)-7a-Methyl-1,5-dioxo-2,3,5,6,7,7a-hexahydro-1H-indene-4-carboxyl-CoA (R13480). Catalysed by hydroxylacyl dehydrogenase: GXP74_18335; acyl-CoA dehydrogenase: GXP74_18330.
- (7aS)-7a-Methyl-1,5-dioxo-2,3,5,6,7,7a-hexahydro-1H-indene-4-carboxyl-CoA => (3R)-2-(2-carboxyethyl)-3-methyl-6-oxocyclohex-1-ene-1-carboxyl-CoA. (7aS)-7a-Methyl-1,5-dioxo-2,3,5,6,7,7a-hexahydro-1H-indene-4-carboxyl-CoA + H2O <=> (3R)-2-(2-carboxyethyl)-3-methyl-6-oxocyclohex-1-ene-1-carboxyl-CoA (R13481, EC 4.1.-.-). Catalysed by HIEC-CoA hydrolase: GXP74_18340.
- (3R)-2-(2-carboxyethyl)-3-methyl-6-oxocyclohex-1-ene-1-carboxyl-CoA => 9-Carboxy-6-methyl-3,7-dioxononanoyl-CoA. (3R)-2-(2-carboxyethyl)-3-methyl-6-oxocyclohex-1-ene-1-carboxyl-CoA + H2O <=> 9-Carboxy-6-methyl-3,7-dioxononanoyl-CoA (R13482, EC 4.1.-.-). Catalysed by COCHEA-CoA hydrolase alpha subunit: GXP74_18320; COCHEA-CoA hydrolase beta subunit: GXP74_18325.
- 9-Carboxy-6-methyl-3,7-dioxononanoyl-CoA => Acetyl-CoA + 7-Carboxy-4-methyl-5-oxoheptanoyl-CoA. 9-Carboxy-6-methyl-3,7-dioxononanoyl-CoA + CoA <=> 7-Carboxy-4-methyl-5-oxoheptanoyl-CoA + Acetyl-CoA (R13483, EC 2.3.1.16). Catalysed by acetyl-CoA acyltransferase: GXP74_08810, GXP74_08920, GXP74_18295, GXP74_25580, GXP74_31435.
- 7-Carboxy-4-methyl-5-oxoheptanoyl-CoA => (2E)-7-Carboxy-4-methyl-5-oxohept-2-enoyl-CoA. 7-Carboxy-4-methyl-5-oxoheptanoyl-CoA + Acceptor <=> (2E)-7-Carboxy-4-methyl-5-oxohept-2-enoyl-CoA + Reduced acceptor (R13484, EC 1.3.99.-). Catalysed by acyl-CoA dehydrogenase: GXP74_18345.
- (2E)-7-Carboxy-4-methyl-5-oxohept-2-enoyl-CoA => 7-Carboxy-3-hydroxy-4-methyl-5-oxoheptanoyl-CoA. (2E)-7-Carboxy-4-methyl-5-oxohept-2-enoyl-CoA + H2O <=> 7-Carboxy-3-hydroxy-4-methyl-5-oxoheptanoyl-CoA (R13485, EC 4.2.1.-). Catalysed by enoyl-CoA hydratase: GXP74_18300.
- Delta4-Dafachronic acid => (25S)-3-Oxocholest-4-en-26-oyl-CoA. ATP + Delta4-Dafachronic acid + CoA <=> AMP + Diphosphate + (25S)-3-Oxocholest-4-en-26-oyl-CoA (R10770, EC 6.2.1.42). Catalysed by 3-oxocholest-4-en-26-oate---CoA ligase: GXP74_24155.
- (25S)-3-Oxocholest-4-en-26-oyl-CoA => 3-Oxocholest-4,24-dien-26-oyl-CoA. (25S)-3-Oxocholest-4-en-26-oyl-CoA + Acceptor <=> 3-Oxocholest-4,24-dien-26-oyl-CoA + Reduced acceptor (R13463, EC 1.3.99.-). Catalysed by 3-oxocholest-4-en-26-oyl-CoA dehydrogenase alpha subunit: GXP74_15300; 3-oxocholest-4-en-26-oyl-CoA dehydrogenase beta subunit: GXP74_39100.
- (25R)-3-Oxocholest-4-en-26-oate => (25R)-3-Oxocholest-4-en-26-oyl-CoA. (25R)-3-Oxocholest-4-en-26-oate + ATP + CoA <=> (25R)-3-Oxocholest-4-en-26-oyl-CoA + AMP + Diphosphate (R13461, EC 6.2.1.42). Catalysed by 3-oxocholest-4-en-26-oate---CoA ligase: GXP74_24155.
- (25R)-3-Oxocholest-4-en-26-oyl-CoA <=> (25S)-3-Oxocholest-4-en-26-oyl-CoA (R13462, EC 5.1.99.4). Catalysed by alpha-methylacyl-CoA racemase: GXP74_18185.
- 3,24-Dioxocholest-4-en-26-oyl-CoA => Propanoyl-CoA + 3-Oxochol-4-en-24-oyl-CoA. 3,24-Dioxocholest-4-en-26-oyl-CoA + CoA <=> 3-Oxochol-4-en-24-oyl-CoA + Propanoyl-CoA (R13467, EC 2.3.1.16). Catalysed by acetyl-CoA acyltransferase: GXP74_08810, GXP74_08920, GXP74_18295, GXP74_25580, GXP74_31435.
- 3-Oxochol-4,22-dien-24-oyl-CoA => (22S)-Hydroxy-3-oxochol-4-en-24-oyl-CoA. 3-Oxochol-4,22-dien-24-oyl-CoA + H2O <=> (22S)-Hydroxy-3-oxochol-4-en-24-oyl-CoA (R13469). Catalysed by 3-oxochol-4,22-dien-24-oyl-CoA hydratase (S-form): GXP74_08925.
- (22S)-Hydroxy-3-oxochol-4-en-24-oyl-CoA => 3,22-Dioxochol-4-en-24-oyl-CoA. (22S)-Hydroxy-3-oxochol-4-en-24-oyl-CoA + NAD+ <=> 3,22-Dioxochol-4-en-24-oyl-CoA + NADH + H+ (R13470, EC 1.1.1.-). Catalysed by (22S)-hydroxy-3-oxochol-4-en-24-oyl-CoA dehydrogenase: GXP74_08935.
- 3,22-Dioxochol-4-en-24-oyl-CoA => Acetyl-CoA + 3-Oxopregnene-20-carboxyl-CoA. 3,22-Dioxochol-4-en-24-oyl-CoA + CoA <=> 3-Oxopregnene-20-carboxyl-CoA + Acetyl-CoA (R13471, EC 2.3.1.16). Catalysed by acetyl-CoA acyltransferase: GXP74_08810, GXP74_08920, GXP74_18295, GXP74_25580, GXP74_31435.
- 3-Oxo-4,17-pregnadiene-20-carboxyl-CoA => 17-Hydroxy-3-oxo-4-pregnene-20-carboxyl-CoA. 3-Oxo-4,17-pregnadiene-20-carboxyl-CoA + H2O <=> 17-Hydroxy-3-oxo-4-pregnene-20-carboxyl-CoA (R13473, EC 4.2.1.-). Catalysed by 3-oxo-4,17-pregnadiene-20-carboxyl-CoA hydratase alpha subunit: GXP74_00870.
- 17-Hydroxy-3-oxo-4-pregnene-20-carboxyl-CoA => Propanoyl-CoA + Androstenedione. 17-Hydroxy-3-oxo-4-pregnene-20-carboxyl-CoA <=> Androstenedione + Propanoyl-CoA (R13474, EC 4.1.3.-). Catalysed by 17-hydroxy-3-oxo-4-pregnene-20-carboxyl-CoA lyase: GXP74_00875.
